# Phagosome - Papio anubis (olive baboon)
KEGG pathway panu04145
Organism: Papio anubis (olive baboon) (Eukaryotes > Animals > Mammals > Primates)
The steps and any description are KEGG's general ones. This genome's genes are matched to them by orthology.
Class: Cellular Processes > Transport and catabolism

Phagocytosis is the process of taking in relatively large particles by a cell, and is a central mechanism in the tissue remodeling, inflammation, and defense against infectious agents. A phagosome is formed when the specific receptors on the phagocyte surface recognize ligands on the particle surface. After formation, nascent phagosomes progressively acquire digestive characteristics. This maturation of phagosomes involves regulated interaction with the other membrane organelles, including recycling endosomes, late endosomes and lysosomes. The fusion of phagosomes and lysosomes releases toxic products that kill most bacteria and degrade them into fragments. However, some bacteria have strategies to escape the bactericidal mechanisms associated with phagocytosis and survive within host phagocytes.

## Interactions and regulation (reference wiring, genes placed by orthology)
* Key: -> activation, -| inhibition, => induced expression, =| repressed expression, --- binding, -+- dissociation, ..> indirect effect, -/- lost interaction, ... state change.
* the complex of EEA1 + RAB5A/RAB5B/RAB5C --- PIK3C3
* the complex of DYNC1H1 group (DYNC1H1, DYNC2H1, DYNC1I1, DYNC1I2, DYNC1LI1, DYNC1LI2) + RAB7A/RAB7B + RILP --- the complex of TUBAL3 group (TUBAL3, TUBA8, 101006121 [TUBA], 101017171 [TUBA], 101018365 [TUBA]) + TUBB2A group (TUBB2A, TUBB, TUBB4A, TUBB4B, TUBB1, TUBB6, TUBB3, 100999710 [TUBB], 101016030 [TUBB], 101016760 [TUBB], 101018350 [TUBB], 116273103 [TUBB])
* TUBAL3 group --- TUBB2A group

## Genes
* PIK3C3 (101022653): phosphatidylinositol 3-kinase catalytic subunit type 3 isoform X1 [K00914; EC 2.7.1.137]
* PIKFYVE (101019788): 1-phosphatidylinositol 3-phosphate 5-kinase isoform X4 [K00921; EC 2.7.1.150]
* PIK3CD (101002278): LOW QUALITY PROTEIN: phosphatidylinositol 4,5-bisphosphate 3-kinase catalytic subunit delta isoform [K00922; EC 2.7.1.153]
* PIK3CA (101004976): phosphatidylinositol 4,5-bisphosphate 3-kinase catalytic subunit alpha isoform isoform X1 [K00922; EC 2.7.1.153]
* PIK3CB (101008699): phosphatidylinositol 4,5-bisphosphate 3-kinase catalytic subunit beta isoform isoform X1 [K00922; EC 2.7.1.153]
* 100997030: intestinal-type alkaline phosphatase [K01077; EC 3.1.3.1]
* ALPL (101001000): alkaline phosphatase, tissue-nonspecific isozyme isoform X3 [K01077; EC 3.1.3.1]
* 101003546: alkaline phosphatase, germ cell type [K01077; EC 3.1.3.1]
* 101026727: alkaline phosphatase, germ cell type [K01077; EC 3.1.3.1]
* CTSB (101007225): cathepsin B isoform X1 [K01363; EC 3.4.22.1]
* CTSL (101015663): cathepsin L1 [K01365; EC 3.4.22.15]
* 116269989: LOW QUALITY PROTEIN: putative inactive cathepsin L-like protein CTSL3P [K01365; EC 3.4.22.15]
* CTSS (101021545): cathepsin S isoform X1 [K01368; EC 3.4.22.27]
* CTSK (101022150): cathepsin K [K01371; EC 3.4.22.38]
* CTSD (100137367): cathepsin D precursor [K01379; EC 3.4.23.5]
* MMP8 (100999640): neutrophil collagenase isoform X2 [K01402; EC 3.4.24.34]
* MMP9 (101003884): matrix metalloproteinase-9 [K01403; EC 3.4.24.35]
* DNM1 (101004866): dynamin-1 isoform X1 [K01528; EC 3.6.5.5]
* DNM3 (101026381): dynamin-3 isoform X4 [K01528; EC 3.6.5.5]
* ATP6V1H (101018105): V-type proton ATPase subunit H isoform X1 [K02144]
* ATP6V1A (101007030): V-type proton ATPase catalytic subunit A [K02145; EC 7.1.2.2]
* ATP6V0D2 (100997943): V-type proton ATPase subunit d 2 isoform X1 [K02146]
* ATP6V0D1 (101014644): V-type proton ATPase subunit d 1 isoform X1 [K02146]
* ATP6V1B1 (100997623): V-type proton ATPase subunit B, kidney isoform isoform X1 [K02147]
* ATP6V1B2 (101016078): V-type proton ATPase subunit B, brain isoform [K02147]
* ATP6V1C1 (101000859): V-type proton ATPase subunit C 1 [K02148]
* ATP6V1C2 (101006580): V-type proton ATPase subunit C 2 isoform X1 [K02148]
* 101024001: V-type H+-transporting ATPase subunit D [K02149]
* ATP6V1D (101025037): V-type proton ATPase subunit D [K02149]
* ATP6V1E1 (101010034): V-type proton ATPase subunit E 1 [K02150]
* ATP6V1E2 (101023443): V-type proton ATPase subunit E 2 [K02150]
* ATP6V1F (101024652): V-type proton ATPase subunit F isoform X1 [K02151]
* ATP6V1G3 (101004961): V-type proton ATPase subunit G 3 [K02152]
* ATP6V1G1 (101016141): V-type proton ATPase subunit G 1 [K02152]
* ATP6V0E1 (101000139): V-type proton ATPase subunit e 1 [K02153]
* 101008111: V-type proton ATPase subunit e 2 [K02153]
* 116272145: V-type proton ATPase subunit e 1 [K02153]
* ATP6V0A1 (101001513): V-type proton ATPase 116 kDa subunit a isoform X4 [K02154]
* TCIRG1 (101002176): LOW QUALITY PROTEIN: V-type proton ATPase 116 kDa subunit a [K02154]
* ATP6V0A4 (101009497): V-type proton ATPase 116 kDa subunit a [K02154]
* ATP6V0A2 (101014564): V-type proton ATPase 116 kDa subunit a isoform X1 [K02154]
* ATP6V0C (101004324): V-type proton ATPase 16 kDa proteolipid subunit [K02155]
* 103883684: V-type proton ATPase 16 kDa proteolipid subunit-like [K02155]
* 108582506: LOW QUALITY PROTEIN: V-type proton ATPase 16 kDa proteolipid subunit 2-like [K02155]
* PIK3R1 (100510873): phosphatidylinositol 3-kinase regulatory subunit alpha isoform X4 [K02649]
* PIK3R3 (101002971): phosphatidylinositol 3-kinase regulatory subunit gamma isoform X1 [K02649]
* PIK3R2 (101009981): phosphatidylinositol 3-kinase regulatory subunit beta [K02649]
* ATP6V0B (101011827): V-type proton ATPase 21 kDa proteolipid subunit isoform X2 [K03661]
* ATP6AP1 (100137266): V-type proton ATPase subunit S1 precursor [K03662]
* C3 (101006748): complement C3 [K03990]
* MBL2 (101007339): mannose-binding protein C isoform X1 [K03991]
* 101023055: mannose-binding lectin [K03991]
* 101016492: complement component (3b/4b) receptor 1 [K04011]
* CD14 (101013588): monocyte differentiation antigen CD14 [K04391]
* RAC1 (101003935): ras-related C3 botulinum toxin substrate 1 isoform X1 [K04392]
* DCTN1 (101016241): dynactin subunit 1 isoform X6 [K04648]
* THBS4 (100998149): thrombospondin-4 isoform X1 [K04659]
* THBS2 (101005587): thrombospondin-2 [K04659]
* THBS3 (101009359): thrombospondin-3 isoform X3 [K04659]
* COMP (101022199): cartilage oligomeric matrix protein [K04659]
* 116269767: thrombospondin 2/3/4/5 [K04659]
* CFTR (100126675): cystic fibrosis transmembrane conductance regulator [K05031; EC 5.6.1.6]
* DEFA1 (100126731): neutrophil defensin 1 precursor [K05230]
* DEFA1 (100126732): neutrophil defensin 1 precursor [K05230]
* BTDC (100196939): theta defensin subunit C precursor [K05230]
* BTDA (100196940): theta defensin subunit A precursor [K05230]
* BTDB (100196941): theta defensin subunit B precursor [K05230]
* 101016209: defensin, alpha [K05230]
* 101016942: defensin, alpha [K05230]
* 101018347: defensin, alpha [K05230]
* TLR1 (100998832): toll-like receptor 1 [K05398]
* TAP1 (101014735): antigen peptide transporter 1 isoform X1 [K05653; EC 7.4.2.14]
* 101015095: antigen peptide transporter 2 [K05654; EC 7.4.2.14]
* ACTG1 (100997319): actin, cytoplasmic 2 [K05692]
* 101002597: actin, cytoskeletal 4-like [K05692]
* ACTB (101026869): actin, cytoplasmic 1 [K05692]
* 103877695: LOW QUALITY PROTEIN: actin, alpha skeletal muscle-like [K05692]
* 110741987: LOW QUALITY PROTEIN: actin-like [K05692]
* ITGB1 (101005052): integrin beta-1 isoform X2 [K05719]
* SYK (101024880): tyrosine-protein kinase SYK isoform X6 [K05855; EC 2.7.10.2]
* CD36 (101019590): platelet glycoprotein 4 [K06259]
* ITGAM (101004087): LOW QUALITY PROTEIN: integrin alpha-M [K06461]
* FCGR3A (100126738): low affinity immunoglobulin gamma Fc region receptor III precursor [K06463]
* ITGB2 (101014955): integrin beta-2 isoform X3 [K06464]
* FCGR2A (101009922): low affinity immunoglobulin gamma Fc region receptor II-a isoform X1 [K06472]
* ITGA2 (101014159): integrin alpha-2 [K06481]
* ITGA5 (101003191): integrin alpha-5 isoform X1 [K06484]
* ITGAV (101017655): integrin alpha-V isoform X1 [K06487]
* ITGB3 (101012095): integrin beta-3 [K06493]
* CD63 (101018245): CD63 antigen [K06497]
* FCGR1A (101003793): high affinity immunoglobulin gamma Fc receptor I isoform X2 [K06498]
* FCAR (100137567): CD89 antigen [K06513]
* 116268481: CD89 antigen [K06513]
* LAMP2 (101011307): lysosomal-associated membrane protein 1/2 [K06528]
* LAMP1 (101026176): lysosomal-associated membrane protein 1/2 [K06528]
* MSR1 (101002127): macrophage scavenger receptor 1 [K06558]
* MRC1 (101011328): mannose receptor, C type [K06560]
* MRC2 (101016276): mannose receptor, C type [K06560]
* PLA2R1 (101017413): mannose receptor, C type [K06560]
* ITGB5 (101020640): integrin beta-5 isoform X1 [K06588]
* PACA-F (100126713): major histocompatibility complex, class I, F precursor [K06751]
* 100997583: HLA class I histocompatibility antigen, alpha chain G-like isoform X1 [K06751]
* 101002482: class I histocompatibility antigen, Gogo-B*0101 alpha chain-like isoform X2 [K06751]
* 101003522: HLA class I histocompatibility antigen, B-27 alpha chain-like [K06751]
* 101006198: class I histocompatibility antigen, Gogo-B*0101 alpha chain [K06751]
* 101007932: patr class I histocompatibility antigen, A-126 alpha chain-like precursor [K06751]
* 101009503: popy class I histocompatibility antigen, alpha chain E isoform X1 [K06751]
* 101012738: LOW QUALITY PROTEIN: H-2 class I histocompatibility antigen, Q9 alpha chain [K06751]
* 101015220: LOW QUALITY PROTEIN: HLA class I histocompatibility antigen, A-11 alpha chain [K06751]
* 101019755: LOW QUALITY PROTEIN: HLA class I histocompatibility antigen, B-38 alpha chain [K06751]
* 101020363: HLA class I histocompatibility antigen, B-67 alpha chain [K06751]
* 101021052: HLA class I histocompatibility antigen, B-67 alpha chain [K06751]
* 101021633: HLA class I histocompatibility antigen, B-7 alpha chain-like [K06751]
* 101021987: HLA class I histocompatibility antigen, B-27 alpha chain isoform X1 [K06751]
* 101022333: class I histocompatibility antigen, Gogo-B*0101 alpha chain-like isoform X1 [K06751]
* 101024059: LOW QUALITY PROTEIN: patr class I histocompatibility antigen, alpha chain E [K06751]
* 101025045: patr class I histocompatibility antigen, A-126 alpha chain isoform X1 [K06751]
* 101026217: LOW QUALITY PROTEIN: HLA class I histocompatibility antigen, B-27 alpha chain-like [K06751]
* 116268677: class I histocompatibility antigen, Gogo-B*0103 alpha chain-like [K06751]
* 116272574: patr class I histocompatibility antigen, A-126 alpha chain isoform X1 [K06751]
* 116272784: class I histocompatibility antigen, Gogo-B*0101 alpha chain-like isoform X1 [K06751]
* 116272937: HLA class I histocompatibility antigen, Cw-6 alpha chain-like isoform X1 [K06751]
* 116273056: HLA class I histocompatibility antigen, Cw-8 alpha chain-like isoform X1 [K06751]
* 116273133: HLA class I histocompatibility antigen, B-67 alpha chain-like [K06751]
* 116273134: HLA class I histocompatibility antigen, B-7 alpha chain-like [K06751]
* 101000981: HLA class II histocompatibility antigen, DP beta 1 chain-like precursor [K06752]
* 101014430: HLA class II histocompatibility antigen, DRB1-15 beta chain isoform X1 [K06752]
* 101016766: HLA class II histocompatibility antigen, DM beta chain isoform X1 [K06752]
* 101017941: HLA class II histocompatibility antigen, DO alpha chain isoform X7 [K06752]
* 101018551: HLA class II histocompatibility antigen, DP beta 1 chain [K06752]
* 101018895: HLA class II histocompatibility antigen, DP alpha 1 chain precursor [K06752]
* 103883612: HLA class II histocompatibility antigen, DM alpha chain isoform X2 [K06752]
* 110743061: HLA class II histocompatibility antigen, DO beta chain [K06752]
* 116268485: HLA class II histocompatibility antigen, DP beta 1 chain-like [K06752]
* 101004461: immunoglobulin heavy chain [K06856]
* SEC61G (101004985): protein transport protein SEC61 subunit gamma and related proteins [K07342]
* TUBAL3 (101001204): tubulin alpha chain-like 3 [K07374]
* 101006121: tubulin alpha-4A chain isoform X2 [K07374]
* TUBA8 (101010758): tubulin alpha-8 chain isoform X1 [K07374]
* 101017171: LOW QUALITY PROTEIN: tubulin alpha chain [K07374]
* 101018365: tubulin alpha-1C chain isoform X1 [K07374]
* TUBB2A (100137440): tubulin beta-2A chain [K07375]
* TUBB (100998701): tubulin beta chain [K07375]
* 100999710: tubulin beta-8 chain-like [K07375]
* TUBB4A (101003610): tubulin beta-4A chain [K07375]
* TUBB4B (101005103): tubulin beta-4B chain [K07375]
* TUBB1 (101005758): tubulin beta-1 chain isoform X1 [K07375]
* TUBB6 (101014512): tubulin beta-6 chain isoform X1 [K07375]
* 101016030: LOW QUALITY PROTEIN: tubulin beta-2A chain [K07375]
* 101016760: tubulin beta-2B chain isoform X1 [K07375]
* 101018350: tubulin beta-8 chain [K07375]
* TUBB3 (110742076): tubulin beta-3 chain [K07375]
* 116273103: tubulin beta-8 chain-like [K07375]
* RAC2 (101016465): ras-related C3 botulinum toxin substrate 2 isoform X1 [K07860]
* RAB27B (100997329): Ras-related protein Rab-27B [K07886]
* RAB5A (100999279): ras-related protein Rab-5A isoform X1 [K07887]
* RAB5B (101027064): ras-related protein Rab-5B [K07888]
* RAB5C (103878847): ras-related protein Rab-5C [K07889]
* RAB7A (101006348): ras-related protein Rab-7a [K07897; EC 3.6.5.2]
* RAB7B (101001016): Ras-related protein Rab-7B [K07898]
* 101005729: cytochrome b-245, alpha polypeptide [K08009]
* NCF2 (101007374): neutrophil cytosol factor 2 isoform X1 [K08010]
* NCF1 (101020657): neutrophil cytosol factor 1 [K08011]
* NCF4 (101006767): neutrophil cytosol factor 4 isoform X2 [K08012]
* CANX (101017726): LOW QUALITY PROTEIN: calnexin [K08054]
* CALR (101007652): calreticulin [K08057]
* PIK3R4 (101011963): phosphoinositide 3-kinase regulatory subunit 4 [K08333; EC 2.7.11.1]
* 100999381: beclin-2 [K08334]
* BECN1 (101012227): beclin-1 isoform X5 [K08334]
* BECN2 (116273742): beclin-2 [K08334]
* 116273743: beclin-2 [K08334]
* ATG12 (100997562): LOW QUALITY PROTEIN: ubiquitin-like protein ATG12 [K08336]
* ATG7 (101018399): ubiquitin-like modifier-activating enzyme ATG7 isoform X1 [K08337]
* ATG5 (101010339): autophagy protein 5 isoform X1 [K08339]
* GABARAPL1 (101011002): gamma-aminobutyric acid receptor-associated protein-like 1 [K08341]
* GABARAPL2 (101020446): gamma-aminobutyric acid receptor-associated protein-like 2 isoform X4 [K08341]
* GABARAP (101025519): gamma-aminobutyric acid receptor-associated protein [K08341]
* ATG4D (100997332): cysteine protease ATG4D isoform X1 [K08342; EC 3.4.22.-]
* ATG4C (101021667): cysteine protease ATG4C isoform X3 [K08342; EC 3.4.22.-]
* ATG4B (101022021): cysteine protease ATG4B isoform X2 [K08342; EC 3.4.22.-]
* ATG4A (101025743): cysteine protease ATG4A isoform X1 [K08342; EC 3.4.22.-]
* ATG3 (100999883): ubiquitin-like-conjugating enzyme ATG3 [K08343]
* 116273717: ubiquitin-like-conjugating enzyme ATG3 [K08343]
* STX7 (100998600): syntaxin 7 [K08488]
* STX18 (100997791): syntaxin 18 [K08492]
* SNAP23 (101005380): synaptosomal-associated protein 23 isoform X2 [K08508]
* VAMP7 (101009774): vesicle-associated membrane protein 7 [K08515]
* SEC22B (101024971): vesicle transport protein SEC22 [K08517]
* OLR1 (101010037): oxidised low-density lipoprotein receptor 1 [K08763]
* SEC61B (101015784): protein transport protein SEC61 subunit beta [K09481]
* COLEC12 (101025961): collectin sub-family member 12 [K10062]
* SFTPA1 (101023773): pulmonary surfactant-associated protein A [K10067]
* SFTPD (101022705): pulmonary surfactant-associated protein D [K10068]
* CLEC7A (101009125): C-type lectin domain family 7 member A isoform X4 [K10074]
* TLR2 (103884712): toll-like receptor 2 [K10159]
* TLR4 (101009041): toll-like receptor 4 isoform X1 [K10160]
* TLR6 (101000363): toll-like receptor 6 [K10169]
* DYNC1H1 (101010981): cytoplasmic dynein 1 heavy chain 1 [K10413]
* DYNC2H1 (101003218): cytoplasmic dynein 2 heavy chain 1 isoform X1 [K10414]
* DYNC1I1 (101000690): cytoplasmic dynein 1 intermediate chain 1 isoform X5 [K10415]
* DYNC1I2 (101020131): cytoplasmic dynein 1 intermediate chain 2 isoform X5 [K10415]
* DYNC1LI1 (100998470): cytoplasmic dynein 1 light intermediate chain 1 isoform X1 [K10416]
* DYNC1LI2 (100999812): cytoplasmic dynein 1 light intermediate chain 2 isoform X1 [K10416]
* DYNC2LI1 (101009920): cytoplasmic dynein 2 light intermediate chain 1 isoform X3 [K10417]
* DYNLL2 (101007997): dynein light chain 2, cytoplasmic [K10418]
* DYNLL1 (101009803): dynein light chain 1, cytoplasmic [K10418]
* DYNLRB2 (100998158): dynein light chain roadblock-type 2 isoform X1 [K10419]
* DYNLRB1 (101020250): dynein light chain roadblock-type 1 isoform X2 [K10419]
* DYNLT3 (101007094): dynein light chain Tctex-type 3 [K10420]
* DYNLT1 (101020903): dynein light chain Tctex-type 1 [K10420]
* DCTN2 (100999496): dynactin subunit 2 isoform X3 [K10424]
* DCTN3 (101006034): dynactin subunit 3 isoform X1 [K10425]
* DCTN4 (101017720): dynactin subunit 4 isoform X2 [K10426]
* DCTN5 (101015822): dynactin subunit 5 isoform X2 [K10427]
* DCTN6 (101008288): dynactin subunit 6 [K10428]
* MAP1LC3C (100999024): microtubule-associated proteins 1A/1B light chain 3C [K10435]
* MAP1LC3B (100999213): microtubule-associated proteins 1A/1B light chain 3B isoform X1 [K10435]
* MAP1LC3A (101019892): microtubule-associated proteins 1A/1B light chain 3A isoform X2 [K10435]
* 108582275: microtubule-associated proteins 1A/1B light chain 3B-like [K10435]
* MAP1LC3B2 (110740813): LOW QUALITY PROTEIN: microtubule-associated proteins 1A/1B light chain 3 beta 2 [K10435]
* MPO (101011165): myeloperoxidase isoform X1 [K10789; EC 1.11.2.2]
* SEC61A1 (101000542): protein transport protein SEC61 subunit alpha [K10956]
* SEC61A2 (101020947): protein transport protein SEC61 subunit alpha [K10956]
* ANPEP (100998511): aminopeptidase N [K11140; EC 3.4.11.2]
* HGS (101000472): hepatocyte growth factor-regulated tyrosine kinase substrate isoform X1 [K12182]
* EEA1 (101022009): early endosome antigen 1 isoform X1 [K12478]
* FCGR2B (101011136): low affinity immunoglobulin gamma Fc region receptor II-b isoform X3 [K12560]
* NOS1 (101025542): nitric oxide synthase, brain isoform X1 [K13240; EC 1.14.13.39]
* STX4 (101023387): syntaxin 4 [K13502]
* VAMP2 (101016272): vesicle-associated membrane protein 2 [K13504]
* VAMP3 (101017533): vesicle-associated membrane protein 3 [K13505]
* STX12 (101002399): syntaxin 12/13 [K13813]
* CORO1A (101007663): coronin-1A [K13882]
* RILP (101014849): Rab-interacting lysosomal protein [K13883]
* MARCO (101010059): macrophage receptor with collagenous structure [K13884]
* SCARB1 (101019088): scavenger receptor class B member 1 isoform X2 [K13885]
* LYZ (100126730): lysozyme C precursor [K13915; EC 3.2.1.17]
* ALB (101002099): serum albumin [K16141]
* ACTR1B (101007489): beta-centractin isoform X1 [K16575]
* ACTR1A (101023419): alpha-centractin isoform X1 [K16575]
* ACTR10 (101016438): actin-related protein 10 isoform X1 [K16576]
* THBS1 (101005612): thrombospondin-1 [K16857]
* LTF (101003689): lactotransferrin [K17283; EC 3.4.21.-]
* ATG16L1 (101005309): autophagy-related protein 16-1 isoform X2 [K17890]
* RUBCN (101025995): run domain Beclin-1 interacting and cysteine-rich containing protein [K19330]
* 101002198: Rab5 GDP/GTP exchange factor [K20131]
* RABGEF1 (101014782): Rab5 GDP/GTP exchange factor [K20131]
* OSBPL1A (101011401): oxysterol-binding protein-related protein 1/2 [K20174]
* OSBPL2 (101026707): oxysterol-binding protein-related protein 1/2 [K20174]
* VPS11 (100999641): vacuolar protein sorting-associated protein 11 [K20179]
* VPS16 (101025060): vacuolar protein sorting-associated protein 16 [K20180]
* VPS18 (101020926): vacuolar protein sorting-associated protein 18 [K20181]
* VPS33A (100999504): vacuolar protein sorting-associated protein 33A [K20182]
* VPS39 (101003157): Vam6/Vps39-like protein vacuolar protein sorting-associated protein 39 [K20183]
* VPS41 (101002430): vacuolar protein sorting-associated protein 41 [K20184]
* MON1A (101014710): vacuolar fusion protein MON1 [K20195]
* MON1B (101021867): vacuolar fusion protein MON1 [K20195]
* ATG16L2 (101007264): autophagy-related protein 16-2 [K20868]
* LCN2 (101000236): lipocalin 2 [K21129]
* UVRAG (101005452): UV radiation resistance-associated gene protein [K21249]
* CYBB (101006760): NADPH oxidase 2 [K21421; EC 1.-.-.-]
* HVCN1 (101024368): voltage-gated hydrogen channel 1 [K22644]
* DNM2 (100999429): dynamin-2 isoform X9 [K23484; EC 3.6.5.5]
* BPI (101019195): bactericidal permeability-increasing protein [K25374]
* TIMD4 (101010593): T-cell immunoglobulin and mucin domain-containing protein 4 [K26936]
* CCZ1 (101008922): vacuolar fusion protein CCZ1, animal type [K27045]
* GAPVD1 (101020064): GTPase-activating protein and VPS9 domain-containing protein 1 [K27566]
